# RNA processing > organelle machinery > RNA modification > tRNA modification

Organism: Actinidia chinensis
Source: MapMan bin assignment (PLAZA 5.0)

RNA processing > organelle machinery > RNA modification > tRNA modification > MnmA pathway (2):
- Actinidia06337
- Actinidia26439

RNA processing > organelle machinery > RNA modification > tRNA modification > GTPase (TrmE) (2):
Actinidia30750, Actinidia10299

Identifier: 16.11.3.1
Parent bin: RNA processing > organelle machinery > RNA modification
Child terms with annotated genes: RNA processing > organelle machinery > RNA modification > tRNA modification > MnmA pathway (2); RNA processing > organelle machinery > RNA modification > tRNA modification > GTPase (TrmE) (2)
